Pathway: MAPK signaling pathway - fly - Danio aesculapii (panther danio)
KEGG pathway daes04013
Organism: Danio aesculapii (panther danio) (Eukaryotes > Animals > Fishes > Cypriniformes)
Derived from the reference map by orthology, which does not show that the pathway is active here.
Only part of this genome's gene assignments is listed here.
Class: Environmental Information Processing > Signal transduction

Interactions and regulation (reference wiring, genes placed by orthology):
- egfra/130218162 [EGFR] activates shc1.
- shc1 activates sos1/sos2.
- sos1/sos2 activates kras/zgc:55558.
- kras/zgc:55558 activates braf.
- braf binds ywhaba group (ywhaba, ywhabb, ywhabl, ywhaqb, ywhaz, ywhaqa).
- braf phosphorylates map2k1.
- map2k1 phosphorylates mapk3/mapk1.
- mapk3/mapk1 inhibits tle2a group (tle2a, tle2b, tle3b, tle3a) and etv7/etv6 by phosphorylation.
- mapk3/mapk1 phosphorylates ets1.
- rasa1a/rasa1b inhibits kras/zgc:55558.
- ptpn11b/ptpn11a activates grb2b/grb2a.
- grb2b/grb2a activates sos1/sos2.
- rasa3 inhibits kras/zgc:55558.
- ppp2cab/ppp2cb/ppp2caa dephosphorylates ksr2 and braf.
- ksr2 binds ywhaba group.
- cnksr2b/cnksr2a/si:ch211-26b3.4 activates braf.
- cnksr2b/cnksr2a/si:ch211-26b3.4 binds samd10a/samd12.
- ipo7 activates mapk3/mapk1.
- xpo1a/130244093 [XPO1] inhibits etv7/etv6.
- src phosphorylates dok2.
- ppm1bb/ppm1ba inhibits map3k9 and map3k7 by dephosphorylation.
- map3k7 phosphorylates map2k7 and map2k4a/map2k4b.
- map2k4a/map2k4b phosphorylates mapk10 group (mapk10, mapk9, mapk8b, mapk8a).
- mapk10 group phosphorylates jun.
- mapk10 group inhibits etv7/etv6 by phosphorylation.
- etv7/etv6 represses expression of bmp4 and pfn2b group (pfn2b, pfn1, pfn2a, pfn4).
- map2k7 phosphorylates mapk10 group.
- map3k9 phosphorylates map2k7.
- strn/strn3 binds mapk10 group, map2k7 and jun.
- jun induces expression of bmp4 and pfn2b group.
- tab2 binds map3k7.
- bmp4 activates bmpr1ba.
- bmpr1ba acts indirectly on mapk12b group (mapk12b, mapk11, mapk14a, mapk13, mapk14b, mapk12a, zgc:171775).
- mapk12b group phosphorylates mef2aa.
- mapk12b group indirectly induces expression of tbx2a/tbx2b.
- mef2aa induces expression of sod2.

Genes:
- ets1 (130245461): C-ets-1 [K02678]
- sos1 (130236935): son of sevenless [K03099]
- sos2 (130239275): son of sevenless [K03099]
- etv7 (130217650): ETS translocation variant 6/7 [K03211]
- etv6 (130223461): ETS translocation variant 6/7 [K03211]
- rasa1a (130229539): Ras GTPase-activating protein 1 [K04352]
- rasa1b (130236178): Ras GTPase-activating protein 1 [K04352]
- 130218162: epidermal growth factor receptor [K04361; EC 2.7.10.1]
- egfra (130234429): epidermal growth factor receptor [K04361; EC 2.7.10.1]
- grb2b (130221130): growth factor receptor-bound protein 2 [K04364]
- grb2a (130230694): growth factor receptor-bound protein 2 [K04364]
- braf (130223128): B-Raf proto-oncogene serine/threonine-protein kinase [K04365; EC 2.7.11.1]
- map2k1 (130245215): mitogen-activated protein kinase kinase 1 [K04368; EC 2.7.12.2]
- mapk3 (130221152): mitogen-activated protein kinase 1/3 [K04371; EC 2.7.11.24]
- mapk1 (130228909): mitogen-activated protein kinase 1/3 [K04371; EC 2.7.11.24]
- ppp2cab (130214512): serine/threonine-protein phosphatase 2A catalytic subunit [K04382; EC 3.1.3.16]
- ppp2cb (130236090): serine/threonine-protein phosphatase 2A catalytic subunit [K04382; EC 3.1.3.16]
- ppp2caa (130240335): serine/threonine-protein phosphatase 2A catalytic subunit [K04382; EC 3.1.3.16]
- tab2 (130247703): TAK1-binding protein 2 [K04404]
- map3k9 (130239787): mitogen-activated protein kinase kinase kinase 9 [K04417; EC 2.7.11.25]
- si:ch211-1i11.3 (130242996): mitogen-activated protein kinase kinase kinase 5 [K04426; EC 2.7.11.25]
- map3k5 (130247443): mitogen-activated protein kinase kinase kinase 5 [K04426; EC 2.7.11.25]
- map3k7 (130247593): mitogen-activated protein kinase kinase kinase 7 [K04427; EC 2.7.11.25]
- map3k4 (130239658): mitogen-activated protein kinase kinase kinase 4 [K04428; EC 2.7.11.25]
- map2k4a (130220234): mitogen-activated protein kinase kinase 4 [K04430; EC 2.7.12.2]
- map2k4b (130238249): mitogen-activated protein kinase kinase 4 [K04430; EC 2.7.12.2]
- map2k7 (130226945): mitogen-activated protein kinase kinase 7 [K04431; EC 2.7.12.2]
- mapk10 (130214228): mitogen-activated protein kinase 8/9/10 (c-Jun N-terminal kinase) [K04440; EC 2.7.11.24]
- mapk9 (130214625): mitogen-activated protein kinase 8/9/10 (c-Jun N-terminal kinase) [K04440; EC 2.7.11.24]
- mapk8b (130239063): mitogen-activated protein kinase 8/9/10 (c-Jun N-terminal kinase) [K04440; EC 2.7.11.24]
- mapk8a (130239421): mitogen-activated protein kinase 8/9/10 (c-Jun N-terminal kinase) [K04440; EC 2.7.11.24]
- zgc:171775 (130216905): p38 MAP kinase [K04441; EC 2.7.11.24]
- mapk12b (130223311): p38 MAP kinase [K04441; EC 2.7.11.24]
- mapk11 (130223312): p38 MAP kinase [K04441; EC 2.7.11.24]
- mapk14a (130233543): p38 MAP kinase [K04441; EC 2.7.11.24]
- mapk13 (130233807): p38 MAP kinase [K04441; EC 2.7.11.24]
- mapk14b (130236957): p38 MAP kinase [K04441; EC 2.7.11.24]
- mapk12a (130245411): p38 MAP kinase [K04441; EC 2.7.11.24]
- jun (130247975): transcription factor AP-1 [K04448]
- ppm1bb (130238058): protein phosphatase 1B [K04461; EC 3.1.3.16]
- ppm1ba (130239310): protein phosphatase 1B [K04461; EC 3.1.3.16]
- tle2a (130215727): groucho [K04497]
- tle2b (130215729): groucho [K04497]
- tle3b (130232044): groucho [K04497]
- tle3a (130245303): groucho [K04497]
- sod2 (130248099): superoxide dismutase, Fe-Mn family [K04564; EC 1.15.1.1]
- bmp4 (130244870): bone morphogenetic protein 4 [K04662]
- src (130217125): tyrosine-protein kinase Src [K05704; EC 2.7.10.2]
- pfn2b (130215725): profilin [K05759]
- pfn1 (130217625): profilin [K05759]
- pfn2a (130240072): profilin [K05759]
- pfn4 (130244190): profilin [K05759]
- shc1 (130243578): SHC-transforming protein 1 [K06279]
- ube2d4 (130234323): ubiquitin-conjugating enzyme E2 D [K06689; EC 2.3.2.23]
- ube2d1b (130238070): ubiquitin-conjugating enzyme E2 D [K06689; EC 2.3.2.23]
- ube2d3 (130239382): ubiquitin-conjugating enzyme E2 D [K06689; EC 2.3.2.23]
- ube2d2 (130240474): ubiquitin-conjugating enzyme E2 D [K06689; EC 2.3.2.23]
- ube2d2l (130240519): ubiquitin-conjugating enzyme E2 D [K06689; EC 2.3.2.23]
- ube2d1a (130244397): ubiquitin-conjugating enzyme E2 D [K06689; EC 2.3.2.23]
- ptpn11b (130217193): tyrosine-protein phosphatase non-receptor type 11 [K07293; EC 3.1.3.48]
- ptpn11a (130236052): tyrosine-protein phosphatase non-receptor type 11 [K07293; EC 3.1.3.48]
- kras (130219782): GTPase KRas [K07827]
- zgc:55558 (130220954): GTPase KRas [K07827]
- cyldl (130230819): ubiquitin carboxyl-terminal hydrolase CYLD [K08601; EC 3.4.19.12]
- cyld (130232099): ubiquitin carboxyl-terminal hydrolase CYLD [K08601; EC 3.4.19.12]
- mef2aa (130246099): MADS-box transcription enhancer factor 2A [K09260]
- tbx2a (130229683): T-box protein 2 [K10176]
- tbx2b (130241485): T-box protein 2 [K10176]
- rasa3 (130233804): Ras GTPase-activating protein 3 [K12380]
- bmpr1ba (130228839): bone morphogenetic protein receptor type-1B [K13578; EC 2.7.11.30]
- xpo1a (130224116): exportin-1 [K14290]
- 130244093: exportin-1 [K14290]
- ywhaba (130231120): 14-3-3 protein beta/theta/zeta [K16197]
- ywhabb (130233239): 14-3-3 protein beta/theta/zeta [K16197]
- ywhabl (130243008): 14-3-3 protein beta/theta/zeta [K16197]
- ywhaqb (130244218): 14-3-3 protein beta/theta/zeta [K16197]
- ywhaz (130246425): 14-3-3 protein beta/theta/zeta [K16197]
- ywhaqa (130247773): 14-3-3 protein beta/theta/zeta [K16197]
- cnksr2b (130214961): connector enhancer of kinase suppressor of Ras 2 [K17536]
- cnksr2a (130218111): connector enhancer of kinase suppressor of Ras 2 [K17536]
- si:ch211-26b3.4 (130229049): connector enhancer of kinase suppressor of Ras 2 [K17536]
- strn (130237773): striatin 1/3/4 [K17608]
- strn3 (130245073): striatin 1/3/4 [K17608]
- ksr2 (130228894): kinase suppressor of Ras 2 [K18529; EC 2.7.11.1]
- ipo7 (130232434): importin-7 [K20223]
- dok2 (130234061): docking protein 2 [K20234]
- samd10a (130233575): sterile alpha motif domain-containing protein 10/12 [K28209]
- samd12 (130246501): sterile alpha motif domain-containing protein 10/12 [K28209]
